A KEGG organism pathway
Organism: Halorarum salinum (Prokaryotes > Archaea > Methanobacteriota > Halorarum)
Projected from a reference pathway through KEGG orthologs, so not all of it need apply to this organism.
Only part of this genome's gene assignments is listed here.

## Reaction sequence 1 (genes listed for only part of it)
1. Chorismate => Anthranilate. Chorismate + Ammonia <=> Anthranilate + Pyruvate + H2O (R00985, EC 4.1.3.27). Catalysed by anthranilate synthase component I: pabB (HUG12_02735), trpE (HUG12_07135); anthranilate synthase component II: HUG12_02730, HUG12_07130. Alternatively: Chorismate + L-Glutamine <=> Anthranilate + Pyruvate + L-Glutamate (R00986, EC 4.1.3.27). Catalysed by anthranilate synthase component I: pabB, trpE; anthranilate synthase component II: HUG12_02730, HUG12_07130.
2. Anthranilate <=> N-(5-Phospho-D-ribosyl)anthranilate. Reaction R01073.
3. N-(5-Phospho-D-ribosyl)anthranilate <=> 1-(2-Carboxyphenylamino)-1-deoxy-D-ribulose 5-phosphate (R03509, EC 5.3.1.24). Catalysed by phosphoribosylanthranilate isomerase: HUG12_07140.
4. 1-(2-Carboxyphenylamino)-1-deoxy-D-ribulose 5-phosphate <=> Indoleglycerol phosphate. Reaction R03508.
5. Indoleglycerol phosphate <=> L-Tryptophan. L-Serine + Indoleglycerol phosphate <=> L-Tryptophan + D-Glyceraldehyde 3-phosphate + H2O (R02722, EC 4.2.1.20). Catalysed by tryptophan synthase alpha chain: HUG12_16505; tryptophan synthase beta chain: trpB (HUG12_16510).

## Further reactions
  Shikimate 3-phosphate <=> 5-O-(1-Carboxyvinyl)-3-phosphoshikimate. Phosphoenolpyruvate + Shikimate 3-phosphate <=> Orthophosphate + 5-O-(1-Carboxyvinyl)-3-phosphoshikimate (R03460, EC 2.5.1.19). Catalysed by 3-phosphoshikimate 1-carboxyvinyltransferase: aroA (HUG12_11180).
  5-O-(1-Carboxyvinyl)-3-phosphoshikimate => Chorismate. 5-O-(1-Carboxyvinyl)-3-phosphoshikimate <=> Chorismate + Orthophosphate (R01714, EC 4.2.3.5). Catalysed by chorismate synthase: aroC (HUG12_11160).
  Prephenate => Phenylpyruvate. Prephenate <=> Phenylpyruvate + H2O + CO2 (R01373, EC 4.2.1.51). Catalysed by prephenate dehydratase: pheA (HUG12_19520).
  Phenylpyruvate <=> L-Phenylalanine. L-Phenylalanine + 2-Oxoglutarate <=> Phenylpyruvate + L-Glutamate (R00694, EC 2.6.1.1, 2.6.1.9). Catalysed by aspartate aminotransferase: HUG12_01285, HUG12_01940, HUG12_07675, HUG12_11810; histidinol-phosphate aminotransferase: HUG12_11090.
  3-(4-Hydroxyphenyl)pyruvate <=> L-Tyrosine. L-Tyrosine + 2-Oxoglutarate <=> 3-(4-Hydroxyphenyl)pyruvate + L-Glutamate (R00734, EC 2.6.1.1, 2.6.1.9). Catalysed by aspartate aminotransferase: HUG12_01285, HUG12_01940, HUG12_07675, HUG12_11810; histidinol-phosphate aminotransferase: HUG12_11090.
  L-Arogenate => L-Phenylalanine. L-Arogenate <=> L-Phenylalanine + H2O + CO2 (R00691, EC 4.2.1.51). Catalysed by prephenate dehydratase: pheA.
  Indoleglycerol phosphate <=> Indole. Indoleglycerol phosphate <=> Indole + D-Glyceraldehyde 3-phosphate (R02340, EC 4.2.1.20). Catalysed by tryptophan synthase alpha chain: HUG12_16505; tryptophan synthase beta chain: trpB.
  Indole => L-Tryptophan. L-Serine + Indole <=> L-Tryptophan + H2O (R00674, EC 4.2.1.20). Catalysed by tryptophan synthase alpha chain: HUG12_16505; tryptophan synthase beta chain: trpB.
  6-Deoxy-5-ketofructose 1-phosphate + L-Aspartate 4-semialdehyde => 2-Amino-3,7-dideoxy-D-threo-hept-6-ulosonic acid. L-Aspartate 4-semialdehyde + 6-Deoxy-5-ketofructose 1-phosphate <=> 2-Amino-3,7-dideoxy-D-threo-hept-6-ulosonic acid + Hydroxypyruvaldehyde phosphate (R08568, EC 2.2.1.10). Catalysed by fructose-bisphosphate aldolase / 2-amino-3,7-dideoxy-D-threo-hept-6-ulosonate synthase: HUG12_16500.

Name of this pathway: Phenylalanine, tyrosine and tryptophan biosynthesis - Halorarum salinum
KEGG pathway halu00400
Class: Metabolism > Amino acid metabolism

## Modules complete in this genome
  Tryptophan biosynthesis, chorismate => tryptophan (M00023)
